# Streptomycin biosynthesis - Bilophila wadsworthia
KEGG pathway bws00521
Organism: Bilophila wadsworthia (Prokaryotes > Bacteria > Thermodesulfobacteriota > Bilophila)
Genes are placed on KEGG's reference pathway by orthology. The organism may not use every step.
Only part of this genome's gene assignments is listed here.
Class: Metabolism > Biosynthesis of other secondary metabolites

Reactions
  D-Glucose 1-phosphate <=> D-Glucose 6-phosphate (R08639, EC 5.4.2.2). Catalysed by phosphomannomutase / phosphoglucomutase: WCP94_001648.
